Pathway: Glycerophospholipid metabolism - Streptomyces gardneri
KEGG pathway sgx00564
Organism: Streptomyces gardneri (Prokaryotes > Bacteria > Actinomycetota > Streptomyces)
Derived from the reference map by orthology, which does not show that the pathway is active here.
Class: Metabolism > Lipid metabolism

[Phosphatidylethanolamine (PE) biosynthesis, PA => PS => PE (module M00093, complete in this genome)]
Step 1: Phosphatidate => CDP-diacylglycerol. CTP + Phosphatidate <=> Diphosphate + CDP-diacylglycerol (R01799, EC 2.7.7.41). Catalysed by phosphatidate cytidylyltransferase: H4W23_28760, H4W23_04795.
Step 2: CDP-diacylglycerol => Phosphatidylserine. CDP-diacylglycerol + L-Serine <=> CMP + Phosphatidylserine (R01800, EC 2.7.8.8). Catalysed by CDP-diacylglycerol---serine O-phosphatidyltransferase: pssA (H4W23_31925).
Step 3: Phosphatidylserine => Phosphatidylethanolamine. Phosphatidylserine <=> Phosphatidylethanolamine + CO2 (R02055, EC 4.1.1.65). Catalysed by phosphatidylserine decarboxylase: H4W23_31930.

[Further reactions]
* Phosphatidylcholine => Choline phosphate + 1,2-Diacyl-sn-glycerol. Phosphatidylcholine + H2O <=> 1,2-Diacyl-sn-glycerol + Choline phosphate (R01312, EC 3.1.4.3). Catalysed by phospholipase C: H4W23_38095, H4W23_12605, H4W23_28120.
* sn-Glycero-3-phosphocholine => sn-Glycerol 3-phosphate + Choline. sn-Glycero-3-phosphocholine + H2O <=> Choline + sn-Glycerol 3-phosphate (R01030, EC 3.1.4.46). Catalysed by glycerophosphoryl diester phosphodiesterase: H4W23_28855, H4W23_33525, H4W23_07000, H4W23_07730, H4W23_17250, H4W23_20810.
* sn-Glycerol 3-phosphate <=> Glycerone phosphate. sn-Glycerol 3-phosphate + NAD+ <=> Glycerone phosphate + NADH + H+ (R00842, EC 1.1.1.94). Catalysed by glycerol-3-phosphate dehydrogenase (NAD(P)+): H4W23_28480.
* 1-Acyl-sn-glycerol 3-phosphate => Phosphatidate. Phosphatidate + CoA <=> 1-Acyl-sn-glycerol 3-phosphate + Acyl-CoA (R02241, EC 2.3.1.51). Catalysed by 1-acyl-sn-glycerol-3-phosphate acyltransferase: H4W23_06020, H4W23_07735, H4W23_08850, H4W23_10740.
* Glycerone phosphate => sn-Glycerol 1-phosphate. sn-Glycerol 1-phosphate + NAD+ <=> Glycerone phosphate + NADH + H+ (R05679, EC 1.1.1.261). Catalysed by glycerol-1-phosphate dehydrogenase [NAD(P)+]: H4W23_32690.
* Glycerone phosphate => sn-Glycerol 1-phosphate. sn-Glycerol 1-phosphate + NADP+ <=> Glycerone phosphate + NADPH + H+ (R05680, EC 1.1.1.261). Catalysed by glycerol-1-phosphate dehydrogenase [NAD(P)+]: H4W23_32690.
* sn-Glycerol 3-phosphate <=> Glycerone phosphate. sn-Glycerol 3-phosphate + NADP+ <=> Glycerone phosphate + NADPH + H+ (R00844, EC 1.1.1.94). Catalysed by glycerol-3-phosphate dehydrogenase (NAD(P)+): H4W23_28480.
* sn-Glycerol 3-phosphate <=> Glycerone phosphate. sn-Glycerol 3-phosphate + FAD <=> Glycerone phosphate + FADH2 (R00848, EC 1.1.5.3). Catalysed by glycerol-3-phosphate dehydrogenase: H4W23_01650, H4W23_04535, H4W23_08200, H4W23_24600.
* Phosphatidylethanolamine => Ethanolamine phosphate + 1,2-Diacyl-sn-glycerol. Phosphatidylethanolamine + H2O <=> 1,2-Diacyl-sn-glycerol + Ethanolamine phosphate (R02052, EC 3.1.4.3). Catalysed by phospholipase C: H4W23_38095, H4W23_12605, H4W23_28120.
* sn-Glycero-3-phosphoethanolamine => Ethanolamine + sn-Glycerol 3-phosphate. sn-Glycero-3-phosphoethanolamine + H2O <=> Ethanolamine + sn-Glycerol 3-phosphate (R01470, EC 3.1.4.46). Catalysed by glycerophosphoryl diester phosphodiesterase: H4W23_28855, H4W23_33525, H4W23_07000, H4W23_07730, H4W23_17250, H4W23_20810.
* CDP-diacylglycerol => Phosphatidylglycerophosphate. CDP-diacylglycerol + sn-Glycerol 3-phosphate <=> CMP + Phosphatidylglycerophosphate (R01801, EC 2.7.8.5). Catalysed by CDP-diacylglycerol---glycerol-3-phosphate 3-phosphatidyltransferase: pgsA (H4W23_29235), H4W23_07510.
* Phosphatidylglycerol => 1,2-Diacyl-sn-glycerol + 1,2-Diacyl-sn-glycerol. Phosphatidylglycerol + H2O <=> 1,2-Diacyl-sn-glycerol + sn-Glycerol 3-phosphate (R02027, EC 3.1.4.3). Catalysed by phospholipase C: H4W23_38095, H4W23_12605, H4W23_28120.
* CDP-diacylglycerol + Phosphatidylglycerol => Cardiolipin. Phosphatidylglycerol + CDP-diacylglycerol <=> Cardiolipin + CMP (R02030, EC 2.7.8.41). Catalysed by cardiolipin synthase (CMP-forming): H4W23_06795.

[Modules complete in this genome]
* Phosphatidylethanolamine (PE) biosynthesis, PA => PS => PE (M00093)
